Organism: Shewanella polaris. Proteins placed by automatic annotation (unreviewed entries).

Sub-pathway: 2-amino-4-hydroxy-6-hydroxymethyl-7,8-dihydropteridine diphosphate from 7,8-dihydroneopterin triphosphate
Step 3 of 4: dihydroneopterin aldolase (EC 4.1.2.25); 7,8-dihydroneopterin epimerase (EC 5.1.99.8). Genes: folB (FH971_04835, A0A4Y5YCK4)
  7,8-dihydroneopterin = 6-hydroxymethyl-7,8-dihydropterin + glycolaldehyde [RHEA:10540]
  7,8-dihydroneopterin = 7,8-dihydromonapterin [RHEA:45328]

Sub-pathway: 7,8-dihydrofolate from 2-amino-4-hydroxy-6-hydroxymethyl-7,8-dihydropteridine diphosphate and 4-aminobenzoate
Step 1 of 2: dihydropteroate synthase (EC 2.5.1.15). Genes: folP (FH971_15135, A0A4Y5YI03)
  (7,8-dihydropterin-6-yl)methyl diphosphate + 4-aminobenzoate = 7,8-dihydropteroate + diphosphate [RHEA:19949]
Step 2 of 2: tetrahydrofolate synthase (EC 6.3.2.17); dihydrofolate synthase (EC 6.3.2.12). Genes: folC (FH971_12675, A0A4Y5YG14)
  (6S)-5,6,7,8-tetrahydrofolyl-(gamma-L-Glu)(n) + L-glutamate + ATP = (6S)-5,6,7,8-tetrahydrofolyl-(gamma-L-Glu)(n+1) + ADP + phosphate + H(+) [RHEA:10580]
  7,8-dihydropteroate + L-glutamate + ATP = 7,8-dihydrofolate + ADP + phosphate + H(+) [RHEA:23584]
  10-formyltetrahydrofolyl-(gamma-L-Glu)(n) + L-glutamate + ATP = 10-formyltetrahydrofolyl-(gamma-L-Glu)(n+1) + ADP + phosphate + H(+) [RHEA:51904]
  (6R)-5,10-methylenetetrahydrofolyl-(gamma-L-Glu)(n) + L-glutamate + ATP = (6R)-5,10-methylenetetrahydrofolyl-(gamma-L-Glu)(n+1) + ADP + phosphate + H(+) [RHEA:51912]

Sub-pathway: 5,6,7,8-tetrahydrofolate from 7,8-dihydrofolate
Step 1 of 1: dihydrofolate reductase (EC 1.5.1.3). Genes: folA (FH971_04175, A0A4Y5YC22)
  (6S)-5,6,7,8-tetrahydrofolate + NADP(+) = 7,8-dihydrofolate + NADPH + H(+) [RHEA:15009]

Not placed at a step:
Other members. Genes: folK (FH971_04840, A0A4Y5YCP7), folK (FH971_17025, A0A4Y5YI66)

Pathway: tetrahydrofolate biosynthesis (cofactor biosynthesis) in Shewanella polaris.
